Protoporphyrin-IX biosynthesis in Cedecea lapagei

Class: Porphyrin-containing compound metabolism. Proteins placed by automatic annotation (unreviewed entries).

Sub-pathway: 5-aminolevulinate from L-glutamyl-tRNA(Glu)
Step 1 of 2: glutamyl-tRNA reductase (EC 1.2.1.70). Genes: hemA (NCTC11466_01985, A0A3S4IMR7)
  (S)-4-amino-5-oxopentanoate + tRNA(Glu) + NADP(+) = L-glutamyl-tRNA(Glu) + NADPH + H(+) [RHEA:12344]
Step 2 of 2: glutamate-1-semialdehyde 2,1-aminomutase (EC 5.4.3.8). Genes: hemL (NCTC11466_03774, A0A3S4MHW4)
  (S)-4-amino-5-oxopentanoate = 5-aminolevulinate [RHEA:14265]

Sub-pathway: coproporphyrinogen-III from 5-aminolevulinate
Step 1 of 4: porphobilinogen synthase (EC 4.2.1.24). Genes: hemB (NCTC11466_04388, A0A447V824)
  2 5-aminolevulinate = porphobilinogen + 2 H2O + H(+) [RHEA:24064]
Step 2 of 4: hydroxymethylbilane synthase (EC 2.5.1.61). Genes: hemC (NCTC11466_04421, A0A447V893)
  4 porphobilinogen + H2O = hydroxymethylbilane + 4 NH4(+) [RHEA:13185]
Step 3 of 4: uroporphyrinogen-III synthase (EC 4.2.1.75). Genes: NCTC11466_04422 (A0A3S4JEW4)
  hydroxymethylbilane = uroporphyrinogen III + H2O [RHEA:18965]
Step 4 of 4: uroporphyrinogen decarboxylase (EC 4.1.1.37). Genes: hemE (NCTC11466_04341, A0A447V7Y4)
  uroporphyrinogen III + 4 H(+) = coproporphyrinogen III + 4 CO2 [RHEA:19865]

Sub-pathway: protoporphyrinogen-IX from coproporphyrinogen-III (AdoMet route)
Step 1 of 1: coproporphyrinogen dehydrogenase (EC 1.3.98.3). Genes: hemN_4 (NCTC11466_04596, A0A447V8Q9)
  coproporphyrinogen III + 2 S-adenosyl-L-methionine = protoporphyrinogen IX + 2 5'-deoxyadenosine + 2 L-methionine + 2 CO2 [RHEA:15425]

Sub-pathway: protoporphyrinogen-IX from coproporphyrinogen-III (O2 route)
Step 1 of 1: coproporphyrinogen oxidase (EC 1.3.3.3). Genes: hemF (NCTC11466_01161, A0A447UZG4)
  coproporphyrinogen III + O2 + 2 H(+) = protoporphyrinogen IX + 2 CO2 + 2 H2O [RHEA:18257]

Sub-pathway: protoporphyrin-IX from protoporphyrinogen-IX
Step 1 of 1: protoporphyrinogen IX dehydrogenase (quinone) (EC 1.3.5.3). Genes: hemG (NCTC11466_04379, A0A447V855)
  protoporphyrinogen IX + 3 a menaquinone = protoporphyrin IX + 3 a menaquinol [RHEA:27409]
  protoporphyrinogen IX + 3 a quinone = protoporphyrin IX + 3 a quinol [RHEA:65032]
  protoporphyrinogen IX + 3 a ubiquinone = protoporphyrin IX + 3 a ubiquinol [RHEA:63936]
